Organism: Salvia bowleyana
Source: MapMan bin assignment (PLAZA 5.0)

Genes assigned to this bin (1):
- SalBow1G0006

MapMan bin: Photosynthesis > photophosphorylation > chlororespiration > NADH dehydrogenase-like (NDH) complex > membrane subcomplex M > component NdhA
Identifier: 1.1.8.1.1.1
Parent bin: Photosynthesis > photophosphorylation > chlororespiration > NADH dehydrogenase-like (NDH) complex > membrane subcomplex M
